A KEGG organism pathway
Organism: Bathycoccus prasinos (Eukaryotes > Plants > Green algae > Mamiellophyceae)
Derived from the reference map by orthology, which does not show that the pathway is active here.

Reactions:
  1-Phosphatidyl-D-myo-inositol => (GlcNAc)1 (Ino-P)1. UDP-N-acetyl-D-glucosamine + 1-Phosphatidyl-D-myo-inositol <=> UDP + G00143 (R05916, EC 2.4.1.198). Catalysed by phosphatidylinositol N-acetylglucosaminyltransferase subunit A: Bathy07g01090; phosphatidylinositol N-acetylglucosaminyltransferase subunit C: Bathy11g01270.
  (GlcNAc)1 (Ino-P)1 => (GlcN)1 (Ino-P)1. G00143 + H2O <=> G00144 + Acetate (R05917, EC 3.5.1.89). Catalysed by N-acetylglucosaminylphosphatidylinositol deacetylase: Bathy10g03980.
  (GlcN)1 (Ino-P)1 => (GlcN)1 (Ino(acyl)-P)1. G00144 + Palmitoyl-CoA <=> G00145 + CoA (R05918, EC 2.3.-.-). Catalysed by glucosaminylphosphatidylinositol acyltransferase: Bathy17g00330.
  (GlcN)1 (Ino(acyl)-P)1 => (GlcN)1 (Ino(acyl)-P)1 (Man)1. Dolichyl phosphate D-mannose + G00145 <=> Dolichyl phosphate + G00146 (R05919, EC 2.4.1.-). Catalysed by GPI mannosyltransferase 1 subunit M: Bathy08g01330.
  (GlcN)1 (Ino(acyl)-P)1 (Man)1 <=> (GlcN)1 (Ino(acyl)-P)1 (Man)2. G00146 + Dolichyl phosphate D-mannose <=> G13128 + Dolichyl phosphate (R12350, EC 2.4.1.-). Catalysed by GPI mannosyltransferase 2: Bathy08g05080.
  (GlcN)1 (Ino(acyl)-P)1 (Man)2 (EtN)1 (P)1 => (GlcN)1 (Ino(acyl)-P)1 (Man)3 (EtN)1 (P)1. Dolichyl phosphate D-mannose + G00148 <=> Dolichyl phosphate + G00149 (R05922, EC 2.4.1.-). Catalysed by GPI mannosyltransferase 3: Bathy05g00720.
  (GlcN)1 (Ino(acyl)-P)1 (Man)3 (EtN)1 (P)1 => (GlcN)1 (Ino(acyl)-P)1 (Man)3 (EtN)2 (P)2. Phosphatidylethanolamine + G00149 <=> 1,2-Diacyl-sn-glycerol + G13044 (R08107, EC 2.7.-.-). Catalysed by GPI ethanolamine phosphate transferase 3 subunit O: Bathy13g02980.
  C22970 => C22971. C22970 + H2O <=> C22971 + Hexadecanoic acid (R13398, EC 3.-.-.-). Catalysed by GPI inositol-deacylase: Bathy04g04800.
  Dolichyl phosphate D-mannose + (GlcN)1 (Ino(acyl)-P)1 (Man)3 (EtN)1 (P)1 => (GlcN)1 (Ino(acyl)-P)1 (Man)4 (EtN)1 (P)1. Dolichyl phosphate D-mannose + G00149 <=> Dolichyl phosphate + G00140 (R07129, EC 2.4.1.-). Catalysed by GPI mannosyltransferase 4: Bathy09g02370.
  (GlcN)1 (Ino(acyl)-P)1 (Man)4 (EtN)1 (P)1 + Phosphatidylethanolamine => (GlcN)1 (Ino(acyl)-P)1 (Man)4 (EtN)2 (P)2. Phosphatidylethanolamine + G00140 <=> 1,2-Diacyl-sn-glycerol + G00141 (R05923, EC 2.7.-.-). Catalysed by GPI ethanolamine phosphate transferase 3 subunit O: Bathy13g02980.
  C22972 => Hexadecanoic acid + C22966. C22972 + H2O <=> C22966 + Hexadecanoic acid (R12687, EC 3.-.-.-). Catalysed by GPI inositol-deacylase: Bathy04g04800.

Other genes on the map:
  Bathy10g03200: Glycosylphosphatidylinositol anchor attachment protein GAA1 (ISS) [K05289]
  Bathy02g02620: GPI-anchor transamidase [K05290]
  Bathy03g03210: hypothetical protein [K05292]
  Bathy08g03110: Phosphatidylinositol glycan anchor biosynthesis class U protein [K05293]

The pathway described above: Glycosylphosphatidylinositol (GPI)-anchor biosynthesis - Bathycoccus prasinos
KEGG pathway bpg00563
Class: Metabolism > Glycan biosynthesis and metabolism

Cell surface proteins can be attached to the cell membrane via the glycolipid structure called glycosylphosphatidylinositol (GPI) anchor. Hundreds of GPI-anchored proteins have been identified in many eukaryotes ranging from protozoa and fungi to mammals. All protein-linked GPI anchors share a common core structure, characterized by the substructure Man (a1-4) GlcN (a1-6) myo-inositol-1P-lipid. Biosynthesis of GPI anchors proceeds in three stages: (i) preassembly of a GPI precursor in the ER membrane, (ii) attachment of the GPI to the C-terminus of a newly synthesized protein in the lumen of the ER, and (iii) lipid remodeling and/or carbohydrate side-chain modifications in the ER and the Golgi. Defects of GPI anchor biosynthesis gene result in a genetic disorder, paroxysmal nocturnal hemoglobinuria.
